# Photosynthesis > photophosphorylation > photosystem II > PS-II complex > component PsbY

Organism: Physcomitrium patens
Source: MapMan bin assignment (MapMan store resource 542)

Genes assigned to this bin (3):
- pp3c23_21280v3.1
- pp3c24_20010v3.1
- pp3c8_24120v3.1

Identifier: 1.1.1.2.13
Parent bin: Photosynthesis > photophosphorylation > photosystem II > PS-II complex
